A KEGG organism pathway
Organism: Cydia strobilella (spruce-seed moth) (Eukaryotes > Animals > Insects > Lepidoptera)
Genes are placed on KEGG's reference pathway by orthology. The organism may not use every step.

## Reaction sequence 1
Step 1: UDP-glucose <=> UDP-glucuronate. UDP-glucose + H2O + 2 NAD+ <=> UDP-glucuronate + 2 NADH + 2 H+ (R00286, EC 1.1.1.22). Catalysed by UDPglucose 6-dehydrogenase: sgl (134751999).
Step 2: UDP-glucuronate <=> beta-D-Glucuronoside. UDP-glucuronate + ROH <=> UDP + beta-D-Glucuronoside (R01383, EC 2.4.1.17). Catalysed by glucuronosyltransferase: 134742180, 134743957, 134743958, 134744274, 134745578, 134745579, 134745580, 134745619, 134745621, 134745622, 134746020, 134746082, UGT46A2 (134746094), 134746198, 134746289, 134747837, 134747838, UGT44A1 (134747839), 134747928, 134747929, Ugt2 (134748297), UGT47A1 (134748608), 134748903, 134748904, 134748910, 134750679, 134750793, UGT41A1 (134752295), 134755481, 134755748, 134755757.
Step 3: beta-D-Glucuronoside => D-Glucuronate. H2O + beta-D-Glucuronoside <=> D-Glucuronate + Alcohol (R01478, EC 3.2.1.31). Catalysed by beta-glucuronidase: 134746181.
Step 4: D-Glucuronate <=> L-Gulonate. L-Gulonate + NADP+ <=> D-Glucuronate + NADPH + H+ (R01481, EC 1.1.1.2). Catalysed by alcohol dehydrogenase (NADP+): 134748434.
Step 5: L-Gulonate <=> 3-Dehydro-L-gulonate. L-Gulonate + NAD+ <=> 3-Dehydro-L-gulonate + NADH + H+ (R02640, EC 1.1.1.45). Catalysed by L-gulonate 3-dehydrogenase: Had1 (134743111).
Step 6: 3-Dehydro-L-gulonate <=> L-Xylulose. 3-Dehydro-L-gulonate <=> L-Xylulose + CO2 (R01905, EC 4.1.1.34). Catalysed by dehydro-L-gulonate decarboxylase: 134742264.
Step 7: L-Xylulose <=> Xylitol. Xylitol + NADP+ <=> L-Xylulose + NADPH + H+ (R01904, EC 1.1.1.10). Catalysed by L-xylulose reductase: 134743890, 134744164, 134744190.
Step 8: Xylitol <=> D-Xylulose. Xylitol + NAD+ <=> D-Xylulose + NADH + H+ (R01896, EC 1.1.1.14). Catalysed by L-iditol 2-dehydrogenase: 134748750, 134748885, 134749103.
Step 9: D-Xylulose <=> D-Xylulose 5-phosphate. ATP + D-Xylulose <=> ADP + D-Xylulose 5-phosphate (R01639, EC 2.7.1.17). Catalysed by xylulokinase: 134749986.

## Further reactions
D-Glucose 1-phosphate => UDP-glucose. UTP + D-Glucose 1-phosphate <=> Diphosphate + UDP-glucose (R00289, EC 2.7.7.9). Catalysed by UTP--glucose-1-phosphate uridylyltransferase: UGP (134748792).
Xylitol <=> D-Xylose. Xylitol + NADP+ <=> D-Xylose + NADPH + H+ (R01431, EC 1.1.1.21). Catalysed by aldehyde reductase: 134752012, 134752014.
D-Xylose => D-Xylonolactone. D-Xylose + NADP+ <=> D-Xylonolactone + NADPH + H+ (R01430, EC 1.1.1.179). Catalysed by dihydrodiol dehydrogenase / D-xylose 1-dehydrogenase (NADP): 134747120, 134755700.
D-Xylose <=> D-Xylulose (R01432, EC 5.3.1.5). Catalysed by xylose isomerase: 134745661.
D-Ribulose 5-phosphate <=> D-Xylulose 5-phosphate (R01529, EC 5.1.3.1). Catalysed by ribulose-phosphate 3-epimerase: Rpe (134743626).
D-Ribulose <=> D-Ribulose 5-phosphate. ATP + D-Ribulose <=> ADP + D-Ribulose 5-phosphate (R01526, EC 2.7.1.47). Catalysed by D-ribulokinase: 134741997.
L-Arabitol <=> L-Arabinose. L-Arabitol + NAD+ <=> L-Arabinose + NADH + H+ (R01758, EC 1.1.1.21). Catalysed by aldehyde reductase: 134752012, 134752014.
L-Arabitol <=> L-Arabinose. L-Arabitol + NADP+ <=> L-Arabinose + NADPH + H+ (R01759, EC 1.1.1.21). Catalysed by aldehyde reductase: 134752012, 134752014.
D-Arabitol <=> D-Xylulose. D-Arabitol + NADP+ <=> D-Xylulose + NADPH + H+ (R07143, EC 1.1.1.287). Catalysed by D-arabinitol dehydrogenase (NADP+): 134753611.
D-Arabitol <=> D-Ribulose. D-Arabitol + NADP+ <=> D-Ribulose + NADPH + H+ (R07144, EC 1.1.1.287). Catalysed by D-arabinitol dehydrogenase (NADP+): 134753611.

Name of this pathway: Pentose and glucuronate interconversions - Cydia strobilella (spruce-seed moth)
KEGG pathway cstb00040
Class: Metabolism > Carbohydrate metabolism

## Modules complete in this genome
Glucuronate pathway (uronate pathway) (M00014)
